Organism: Aspergillus puulaauensis. Proteins placed by automatic annotation (unreviewed entries).

Other members. Genes: ISU1 (APUU_70943A, A0A7R7XYV7)

Pathway: iron-sulfur cluster biosynthesis (cofactor biosynthesis) in Aspergillus puulaauensis.
